Organism: Homo sapiens

Components:
1. ASPHD1 (Aspartate beta-hydroxylase domain-containing protein 1, UniProt Q5U4P2)
2. FAM89B (Leucine repeat adapter protein 25, UniProt Q8N5H3)
3. PSMG2 (Proteasome assembly chaperone 2, UniProt Q969U7)

hu.MAP: huMAP3_13256.1
Evidence: machine learning method evidence used in automatic assertion (ECO:0008004)

Complex: Predicted complex ASPHD1-FAM89B-PSMG2
Complex Portal accession: CPX-14433